Path2Models BMID000000140610: Chlorocyclohexane and chlorobenzene degradation
Organism: Schizophyllum commune (strain H4-8 / FGSC 9210)
2 reactions and 2 genes.
The model assigns no subsystems; reactions are grouped by the KEGG pathway of their KEGG reaction, so a group may be only a fragment of its pathway. Arrows are two-way because the pipeline did not curate directions.

1. 4-carboxymethylenebut-2-en-4-olide lactonohydrolase (MNXR60296_i), EC 3.1.1.45
   H2O + 2,5-dichloro-trans-dienelactone ⇌ H(+) + 2,5-dichloro-4-oxohex-2-enedioate(2-)  (intracellular)
   Genes: SCHCODRAFT_02577240 or SCHCODRAFT_02663052

2. R05511 (MNXR16163_i), EC 3.1.1.45
   H2O + cis-2-chloro-4-carboxylatomethylenebut-2-en-1,4-olide ⇌ H(+) + 2-chloromaleylacetate  (intracellular)
   Genes: SCHCODRAFT_02577240 or SCHCODRAFT_02663052

Genes: SCHCODRAFT_02577240, SCHCODRAFT_02663052